Organism: Daucus carota
Source: MapMan bin assignment (PLAZA 5.0)

Genes assigned to this bin (1):
- DCAR_014818

MapMan bin: Cellular respiration > oxidative phosphorylation > cytochrome c > CCM cytochrome c maturation system (system I) > CcmABC complex > ATP-binding component CcmA
Identifier: 2.4.4.2.1.1
Parent bin: Cellular respiration > oxidative phosphorylation > cytochrome c > CCM cytochrome c maturation system (system I) > CcmABC complex
